beta-Lactam resistance - Phenylobacterium zucineum
KEGG pathway pzu01501
Organism: Phenylobacterium zucineum (Prokaryotes > Bacteria > Alphaproteobacteria > Phenylobacterium)
Genes are placed on KEGG's reference pathway by orthology. The organism may not use every step.
Class: Human Diseases > Drug resistance: antimicrobial

The beta-lactam antibiotics are the most widely used group of antibiotics, which exert their effect by interfering with the structural crosslinking of peptidoglycans in bacterial cell walls. Over the past decades, a rapid increase in the number of beta-lactam-resistant clinical isolates is observed. Bacterial resistance to beta-lactam antibiotics can be achieved by any of the following strategies: producing inactivating enzymes called beta-lactamases, altering the beta-lactam targets of penicillin-binding proteins (PBPs), reducing transport of beta-lactams into the periplasmic space via changes in porins, and using the mechanisms for exclusion of beta-lactams by way of efflux pumps. Resistance may result from intrinsic properties of organisms, through gene mutations, and through plasmid- and transposon-specified genes.

## Interactions and regulation (reference wiring, genes placed by orthology)
  UDPMurNAc(oyl-L-Ala-D-gamma-Glu-L-Lys-D-Ala-D-Ala) inhibits PHZ_c0346 [ampR].
  PHZ_c1966 [nagZ] indirectly inhibits PHZ_c2204 [blaI]/PHZ_c0720 [blaI].
  PHZ_c2204 [blaI]/PHZ_c0720 [blaI] represses expression of PHZ_c3367 [penP]/PHZ_c0990 [penP].
  PHZ_c3367 [penP]/PHZ_c0990 [penP] inhibits beta-Lactam antibiotics.
  beta-Lactam antibiotics inhibits PHZ_c1840 [mrcA]/PHZ_c0231 [mrcA]/PHZ_c1115 [mrcA], mrdA, divA and the complex of PHZ_c1187 [acrB] + PHZ_c1186 [acrA] + tolC/PHZ_c1342 [tolC].
  beta-Lactam antibiotics indirectly activates PHZ_c3485 [ampG].
  PHZ_c3485 [ampG] indirectly activates PHZ_c1966 [nagZ].
  PHZ_c1966 [nagZ] indirectly inhibits PHZ_c0346 [ampR].
  PHZ_c2973 [bla2]/PHZ_c0345 [bla2] inhibits beta-Lactam antibiotics.

## Genes
  PHZ_c3485: major facilitator superfamily MFS_1 [K08218]
  PHZ_c1966: glycosyl hydrolase, family 3 [K01207; EC 3.2.1.52]
  PHZ_c0346: transcriptional regulator, LysR family [K17850]
  PHZ_c2204: transcriptional regulator, BlaI family [K02171]
  PHZ_c0720: transcriptional regulator, BlaI family [K02171]
  PHZ_c3367: beta-lactamase [K17836; EC 3.5.2.6]
  PHZ_c0990: beta-lactamase [K17836; EC 3.5.2.6]
  PHZ_c1186: secretion protein HlyD [K03585]
  PHZ_c1187: AcrB/AcrD/AcrF family protein [K18138]
  tolC (PHZ_p0248): type I secretion outer membrane protein [K12340]
  PHZ_c1342: type I secretion outer membrane protein, TolC [K12340]
  PHZ_c1840: penicillin-binding protein, 1A family [K05366; EC 2.4.99.28, 3.4.16.4]
  PHZ_c0231: membrane carboxypeptidase (penicillin-binding protein) [K05366; EC 2.4.99.28, 3.4.16.4]
  PHZ_c1115: penicillin-binding protein, 1A family [K05366; EC 2.4.99.28, 3.4.16.4]
  mrdA (PHZ_c2281): penicillin-binding protein 2 [K05515; EC 3.4.16.4]
  divA (PHZ_c2329): penicillin-binding protein B [K03587; EC 3.4.16.4]
  PHZ_c2973: beta-lactamase-like protein [K17837; EC 3.5.2.6]
  PHZ_c0345: metallo-beta-lactamase superfamily protein [K17837; EC 3.5.2.6]
